Organism: Permianibacter aggregans. Proteins placed by automatic annotation (unreviewed entries).

Member: lipid IVA 3-deoxy-D-manno-octulosonic acid transferase (EC 2.4.99.12). Genes: EV696_10955 (A0A4R6UL98)
  lipid IVA (E. coli) + CMP-3-deoxy-beta-D-manno-octulosonate = alpha-Kdo-(2->6)-lipid IVA (E. coli) + CMP + H(+) [RHEA:28066]

Pathway: LPS core biosynthesis (bacterial outer membrane biogenesis) in Permianibacter aggregans.
